Organism: Chelatococcus composti. Proteins placed by automatic annotation (unreviewed entries).

Sub-pathway: menaquinol from 1,4-dihydroxy-2-naphthoate
Step 2 of 2: demethylmenaquinone methyltransferase (EC 2.1.1.163); 2-methoxy-6-polyprenyl-1,4-benzoquinol methylase (EC 2.1.1.201). Genes: ubiE (HNQ73_001045, A0A841K4H8)
  a 2-demethylmenaquinol + S-adenosyl-L-methionine = a menaquinol + S-adenosyl-L-homocysteine + H(+) [RHEA:42640]
  a 2-methoxy-6-(all-trans-polyprenyl)benzene-1,4-diol + S-adenosyl-L-methionine = a 5-methoxy-2-methyl-3-(all-trans-polyprenyl)benzene-1,4-diol + S-adenosyl-L-homocysteine + H(+) [RHEA:28286]

Pathway: menaquinone biosynthesis (quinol/quinone metabolism) in Chelatococcus composti.
